S-adenosyl-L-methionine biosynthesis in Alteromonas aestuariivivens

Class: Amino-acid biosynthesis. Proteins placed by automatic annotation (unreviewed entries).

Sub-pathway: S-adenosyl-L-methionine from L-methionine
Step 1 of 1: methionine adenosyltransferase (EC 2.5.1.6). Genes: metK (DXV75_04040, A0A3D8MCU5)
  L-methionine + ATP + H2O = S-adenosyl-L-methionine + phosphate + diphosphate [RHEA:21080]
